Organism: Caballeronia concitans. Proteins placed by automatic annotation (unreviewed entries).

Sub-pathway: (S)-allantoin from urate
Step 3 of 3: 2-oxo-4-hydroxy-4-carboxy-5-ureidoimidazoline decarboxylase (EC 4.1.1.97). Genes: AWB72_03140 (A0A658QYP0)
  5-hydroxy-2-oxo-4-ureido-2,5-dihydro-1H-imidazole-5-carboxylate + H(+) = (S)-allantoin + CO2 [RHEA:26301]

Pathway: urate degradation (purine metabolism) in Caballeronia concitans.
